# Multi-process regulation > phosphatidylinositol and inositol phosphate system

Organism: Glycine max
Source: MapMan bin assignment (MapMan store resource 533)

Multi-process regulation > phosphatidylinositol and inositol phosphate system > biosynthesis (99):
- LOC100815111 (phosphatidylinositol 4-kinase gamma 4)
- LOC100789469 (protein NPGR2)
- LOC100811897 (protein NPG1)
- IPK2 (inositol polyphosphate 6-/3-/5-kinase)
- LOC100797059 (uncharacterized LOC100797059)
- LOC100815564 (inositol hexakisphosphate and diphosphoinositol-pentakisphosphate kinase VIP1)
- LOC106797152 (inositol-3-phosphate synthase)
- LOC547983 (phosphatidylinositol 3-kinase)
- LOC100782468 (inositol-pentakisphosphate 2-kinase)
- LOC100790632 (phosphatidylinositol 4-phosphate 5-kinase 1)
- ITPK4 (inositol phosphate kinase)
- LOC100792780 (phosphatidylinositol 4-kinase gamma 7)
- LOC100784942 (phosphatidylinositol 4-kinase beta 1)
- LOC100807360 (inositol-pentakisphosphate 2-kinase)
- LOC100811018 (protein NPG1)
- LOC100778348 (phosphatidylinositol 3-kinase, nodule isoform-like)
- ITPK2 (inositol phosphate kinase)
- LOC100789188 (phosphatidylinositol 4-phosphate 5-kinase 1)
- LOC100817330 (protein SEMI-ROLLED LEAF 2)
- LOC100811499 (phosphatidylinositol 4-kinase beta 1)
- LOC100809498 (protein NPGR2)
- LOC100807831 (hyccin)
- LOC100780807 (protein NPGR1)
- LOC100816579 (phosphatidylinositol 4-kinase gamma 5)
- LOC100792568 (phosphatidylinositol 4-kinase gamma 4)
- LOC100799251 (protein NPGR1)
- glyma.18g154500
- LOC100793673 (inositol hexakisphosphate and diphosphoinositol-pentakisphosphate kinase VIP1)
- IPK1 (inositol pentakisphosphate 2-kinase)
- LOC100791631 (phosphatidylinositol 4-kinase gamma 4)
- glyma.14g117000
- LOC100808937 (tafazzin)
- LOC100778394 (phosphatidylinositol 4-kinase beta 1)
- LOC100810742 (inositol 1,3,4-trisphosphate 5/6-kinase 4)
- LOC100801603 (phosphatidylinositol 4-phosphate 5-kinase 7)
- LOC100816475 (protein SEMI-ROLLED LEAF 2)
- LOC100809677 (phosphatidylinositol 4-kinase gamma 8)
- LOC100806860 (protein SEMI-ROLLED LEAF 2)
- LOC100810432 (phosphatidylinositol 4-phosphate 5-kinase 1)
- LOC100790049 (phosphatidylinositol 4-phosphate 5-kinase 1)
- LOC100776866 (inositol hexakisphosphate and diphosphoinositol-pentakisphosphate kinase VIP2)
- LOC100813118 (phosphatidylinositol 4-phosphate 5-kinase 1)
- MIPS (myo-inositol-3-phosphate synthase)
- LOC100811434 (phosphatidylinositol 4-phosphate 5-kinase 6)
- LOC100800762 (protein NPGR2)
- LOC100780680 (phosphatidylinositol 4-phosphate 5-kinase 1)
- LOC100811354 (protein SEMI-ROLLED LEAF 2)
- LOC100808754 (phosphatidylinositol 4-phosphate 5-kinase 5)
- ITPK3 (inositol phosphate kinase)
- LOC100781715 (phosphatidylinositol 4-kinase beta 1)
- LOC100808352 (protein SEMI-ROLLED LEAF 2)
- ITPK1 (inositol phosphate kinase)
- LOC100800820 (inositol-3-phosphate synthase)
- LOC100781141 (phosphatidylinositol 4-phosphate 5-kinase 5)
- LOC100815703 (inositol 1,3,4-trisphosphate 5/6-kinase 4)
- glyma.20g097000
- LOC100782430 (phosphatidylinositol 4-phosphate 5-kinase 7)
- LOC100776828 (phosphatidylinositol 4-kinase gamma 5)
- LOC100817736 (inositol hexakisphosphate and diphosphoinositol-pentakisphosphate kinase VIP2)
- LOC100787492 (phosphatidylinositol 4-kinase gamma 2)
- glyma.19g092000
- LOC100779381 (inositol-tetrakisphosphate 1-kinase 3)
- LOC100782728 (phosphatidylinositol 4-phosphate 5-kinase 5)
- LOC100778507 (protein NPGR2)
- LOC100775866 (phosphatidylinositol 4-phosphate 5-kinase 6)
- LOC100804387 (phosphatidylinositol 4-phosphate 5-kinase 9)
- LOC100799047 (protein SEMI-ROLLED LEAF 2)
- LOC100776901 (inositol-tetrakisphosphate 1-kinase 3)
- LOC100809172 (phosphatidylinositol 4-kinase gamma 4)
- LOC100794706 (phosphatidylinositol 4-phosphate 5-kinase 7)
- LOC100797963 (probable CDP-diacylglycerol--inositol 3-phosphatidyltransferase 2)
- LOC100789949 (phosphatidylinositol 4-phosphate 5-kinase 7)
- LOC100777069 (phosphatidylinositol 4-kinase alpha 1)
- LOC100798168 (probable CDP-diacylglycerol--inositol 3-phosphatidyltransferase 2)
- LOC100812724 (phosphatidylinositol 4-kinase gamma 3)
- glyma.01g016700
- LOC100814609 (protein NPG1)
- LOC100805371 (phosphatidylinositol 4-phosphate 5-kinase 9)
- LOC100800418 (phosphatidylinositol 4-phosphate 5-kinase 9)
- LOC100784353 (protein NPGR2)
- LOC100799086 (protein NPGR1)
- LOC100795958 (protein NPGR1)
- LOC100793714 (phosphatidylinositol 4-kinase gamma 7)
- LOC100817296 (protein SEMI-ROLLED LEAF 2)
- LOC100798872 (uncharacterized LOC100798872)
- LOC100817301 (phosphatidylinositol 4-kinase gamma 4)
- MIPS4 (inositol-3-phosphate synthase)
- LOC100792009 (protein NPGR2)
- LOC100789775 (phosphatidylinositol 4-phosphate 5-kinase 6)
- LOC100782931 (phosphatidylinositol 4-kinase gamma 1)
- LOC100808235 (phosphatidylinositol 4-phosphate 5-kinase 1)
- LOC100782882 (phosphatidylinositol 4-kinase gamma 4)
- LOC100782682 (uncharacterized LOC100782682)
- glyma.u007600
- LOC100785587 (protein SEMI-ROLLED LEAF 2)
- LOC100789427 (phosphatidylinositol 4-phosphate 5-kinase 1)
- glyma.06g013800
- LOC100817507 (uncharacterized LOC100817507)
- LOC100794373 (inositol-tetrakisphosphate 1-kinase 1)

Multi-process regulation > phosphatidylinositol and inositol phosphate system > degradation (82):
glyma.01g200500 glyma.04g121500 glyma.07g151700 glyma.07g165600 glyma.14g059700 glyma.17g247600 glyma.18g203000 LOC100037460 LOC100527906 LOC100776483 LOC100777010 LOC100777569 LOC100780455 LOC100780963 LOC100781284 LOC100781842 LOC100784003 LOC100784534 LOC100785439 LOC100786438 LOC100786723 LOC100786997 LOC100787864 LOC100788764 LOC100788788
LOC100789349 LOC100790043 LOC100790328 LOC100790820 LOC100792720 LOC100793120 LOC100794059 LOC100794203 LOC100795297 LOC100796770 LOC100796788 LOC100796999 LOC100797048 LOC100797116 LOC100797409 LOC100798039 LOC100799000 LOC100799027 LOC100799214 LOC100799849 LOC100800092 LOC100800223 LOC100801342 LOC100801622 LOC100801663
LOC100802328 LOC100803074 LOC100803394 LOC100803435 LOC100803656 LOC100804786 LOC100805728 LOC100806380 LOC100807214 LOC100807702 LOC100809311 LOC100809712 LOC100809938 LOC100810079 LOC100810585 LOC100810977 LOC100811025 LOC100813785 LOC100814018 LOC100814403 LOC100814999 LOC100817047 LOC100817591 LOC100817707 LOC100817915
LOC100818069 LOC100820253 LOC100820333 LOC102670366 LOC547863 LOC547864 LOC547865

Multi-process regulation > phosphatidylinositol and inositol phosphate system > phosphatidylinositol 3,5-bisphosphate signalling (22):
LOC100810243, glyma.08g045800, LOC100812004, LOC100776916, LOC100777340, LOC100786734, LOC100812632, LOC100804786, LOC100791693, LOC100813929, LOC100779147, LOC100800092, LOC100819364, LOC100803189, LOC100809696, LOC100794411, LOC100499895, LOC100782480, LOC100819747, LOC100815340, LOC100781128, LOC100811146

Identifier: 27.6
Parent bin: Multi-process regulation
Child terms with annotated genes: Multi-process regulation > phosphatidylinositol and inositol phosphate system > biosynthesis (99); Multi-process regulation > phosphatidylinositol and inositol phosphate system > degradation (82); Multi-process regulation > phosphatidylinositol and inositol phosphate system > phosphatidylinositol 3,5-bisphosphate signalling (22)
